MapMan bin: Protein biosynthesis > mRNA quality control > Exon Junction complex (EJC) > peripheral components
Species: Cardamine hirsuta
Database: MapMan bin assignment (PLAZA 5.0)
Identifier: 17.3.1.2
Parent bin: Protein biosynthesis > mRNA quality control > Exon Junction complex (EJC)
Child terms with annotated genes: Protein biosynthesis > mRNA quality control > Exon Junction complex (EJC) > peripheral components > component RNPS1 (1); Protein biosynthesis > mRNA quality control > Exon Junction complex (EJC) > peripheral components > component SRm160 (1); Protein biosynthesis > mRNA quality control > Exon Junction complex (EJC) > peripheral components > component PYM (1); Protein biosynthesis > mRNA quality control > Exon Junction complex (EJC) > peripheral components > component ACINUS (1); Protein biosynthesis > mRNA quality control > Exon Junction complex (EJC) > peripheral components > component PININ (2)

Protein biosynthesis > mRNA quality control > Exon Junction complex (EJC) > peripheral components > component RNPS1 (1):
- CARHR017080

Protein biosynthesis > mRNA quality control > Exon Junction complex (EJC) > peripheral components > component SRm160 (1):
CARHR122470

Protein biosynthesis > mRNA quality control > Exon Junction complex (EJC) > peripheral components > component PYM (1):
CARHR011640

Protein biosynthesis > mRNA quality control > Exon Junction complex (EJC) > peripheral components > component ACINUS (1):
CARHR247040

Protein biosynthesis > mRNA quality control > Exon Junction complex (EJC) > peripheral components > component PININ (2):
- CARHR015710
- CARHR015720
